Fatty acid biosynthesis in Acinetobacter brisouii CIP 110357

Class: Lipid metabolism. Proteins placed by automatic annotation (unreviewed entries).

Member: enoyl-[acyl-carrier-protein] reductase (NADH) (EC 1.3.1.9). Genes: P255_02261 (V2UNT0)
  a 2,3-saturated acyl-[ACP] + NAD(+) = a (2E)-enoyl-[ACP] + NADH + H(+) [RHEA:10240]
Member: 3-oxoacyl-[acyl-carrier-protein] reductase (EC 1.1.1.100). Genes: P255_02014 (V2VUS1)
  a (3R)-hydroxyacyl-[ACP] + NADP(+) = a 3-oxoacyl-[ACP] + NADPH + H(+) [RHEA:17397]
Member: beta-ketoacyl-[acyl-carrier-protein] synthase I (EC 2.3.1.41). Genes: P255_02132 (V2VV21)
  a fatty acyl-[ACP] + malonyl-[ACP] + H(+) = a 3-oxoacyl-[ACP] + holo-[ACP] + CO2 [RHEA:22836]
  (3Z)-decenoyl-[ACP] + malonyl-[ACP] + H(+) = 3-oxo-(5Z)-dodecenoyl-[ACP] + holo-[ACP] + CO2 [RHEA:54940]
Other members. Genes: P255_02219 (V2U7F9), acpP (P255_02013, V2UAN5), P255_02216 (V2UNL1), P255_01191 (V2UP66)
